Organism: Medicago truncatula
Source: MtruncatulaCyc table of 20230103 (computationally predicted pathway/genome database)

Reactions in order:
1. a palmitoyl-[acp] + 2 reduced ferredoxin [iron-sulfur] cluster + dioxygen + 2 H+ => a palmitoleoyl-[acp] + 2 oxidized ferredoxin [iron-sulfur] cluster + 2 H2O (EC 1.14.19.2)
   enzyme: stearoyl-[acp] 9-desaturase, encoded by MtrunA17_Chr3g0125991
2. a palmitoleoyl-[acp] + H2O => palmitoleate + a soluble [acyl-carrier protein] + H+ (EC 3.1.2.14; location: periplasm (sensu Gram-negative Bacteria), cytosol)
   enzyme: palmitoleoyl-[acp] thioesterase, encoded by MtrunA17_Chr5g0423401, MtrunA17_Chr5g0423421, MtrunA17_Chr5g0423471

Genes (4): MtrunA17_Chr3g0125991, MtrunA17_Chr5g0423401, MtrunA17_Chr5g0423421, MtrunA17_Chr5g0423471

This is the pathway palmitoleate biosynthesis II (plants and bacteria)

Identifier: PWY-5366
Synonyms: palmitoleic acid biosynthesis
Pathway class: Palmitoleate Biosynthesis
Linked pathways: a palmitoyl-[acp] -> palmitate biosynthesis II (type II fatty acid synthase)
Evidence in the reference record: experimental
References: PMID 1455229

Summary (from the reference record of this pathway):
Oleic acid (18:1Δ9) is the most commonly found mono-unsaturated fatty acids in plant oils. However a number of novel mono-unsaturated fatty acid species are naturally accumulated in some plants. Palmitoleic acid (16:1Δ9) composes from 10% to 65% of the seed oil of several species. Palmitoleic acid is derived from 16:0-ACP by an acyl-ACP delta9 desaturase found in milkweed.
